MapMan bin: RNA > regulation of transcription > ARR;hormone metabolism > cytokinin > signal transduction
Species: Chlamydomonas reinhardtii
Database: MapMan bin assignment (MapMan 3, JGI v5.5)
Parent bin: RNA > regulation of transcription > ARR;hormone metabolism > cytokinin

Genes assigned to this bin (1):
- CHLRE_05g243000v5 (uncharacterized protein)
